Ether lipid metabolism - Plasmodium coatneyi
KEGG pathway pcot00565
Organism: Plasmodium coatneyi (Eukaryotes > Protists > Alveolates > Apicomplexans)
Derived from the reference map by orthology, which does not show that the pathway is active here.
Class: Metabolism > Lipid metabolism

## Reactions
* O-1-Alk-1-enyl-2-acyl-sn-glycero-3-phosphoethanolamine <=> 1-Alkenyl-2-acylglycerol. O-1-Alk-1-enyl-2-acyl-sn-glycero-3-phosphoethanolamine + CMP <=> 1-Alkenyl-2-acylglycerol + CDP-ethanolamine (R07384, EC 2.7.8.1). Catalysed by ethanolaminephosphotransferase: PCOAH_00034010.
* 1-Alkyl-2-acylglycerol => 1-Alkyl-2-acylglycerophosphoethanolamine. CDP-ethanolamine + 1-Alkyl-2-acylglycerol <=> CMP + 1-Alkyl-2-acylglycerophosphoethanolamine (R06364, EC 2.7.8.1). Catalysed by ethanolaminephosphotransferase: PCOAH_00034010.
